Pathway: Tryptophan metabolism - Thalassolituus oleivorans MIL-1
KEGG pathway tol00380
Organism: Thalassolituus oleivorans MIL-1 (Prokaryotes > Bacteria > other Gammaproteobacteria > Thalassolituus)
Projected from a reference pathway through KEGG orthologs, so not all of it need apply to this organism.
Class: Metabolism > Amino acid metabolism

## Reactions
- 3-Hydroxyanthranilate => Cinnavalininate. 2 3-Hydroxyanthranilate + 4 Oxygen <=> Cinnavalininate + 2 Superoxide + 2 Hydrogen peroxide + 2 H+ (R02670, EC 1.11.1.21). Catalysed by catalase-peroxidase: TOL_3507.
- Indole-3-acetaldehyde => Indole-3-acetate. Indole-3-acetaldehyde + NAD+ + H2O <=> Indole-3-acetate + NADH + H+ (R02678, EC 1.2.1.3). Catalysed by aldehyde dehydrogenase (NAD+): TOL_1421.
- (Indol-3-yl)acetamide => Indole-3-acetate. (Indol-3-yl)acetamide + H2O <=> Indole-3-acetate + Ammonia (R03096, EC 3.5.1.4). Catalysed by amidase: TOL_1384, TOL_2677.
- 2-Oxoadipate => Glutaryl-CoA. 2-Oxoadipate + CoA + NAD+ <=> Glutaryl-CoA + CO2 + NADH + H+ (R01933, EC 1.2.1.-). Catalysed by dihydrolipoyl dehydrogenase: TOL_1496; 2-oxoglutarate dehydrogenase E2 component (dihydrolipoamide succinyltransferase): TOL_1495.
- Crotonoyl-CoA => (S)-3-Hydroxybutanoyl-CoA. (S)-3-Hydroxybutanoyl-CoA <=> Crotonoyl-CoA + H2O (R03026, EC 4.2.1.17). Catalysed by 3-hydroxyacyl-CoA dehydrogenase / enoyl-CoA hydratase / 3-hydroxybutyryl-CoA epimerase: TOL_0717; 3-hydroxyacyl-CoA dehydrogenase / enoyl-CoA hydratase / 3-hydroxybutyryl-CoA epimerase / enoyl-CoA isomerase: TOL_1157.
- (S)-3-Hydroxybutanoyl-CoA => Acetoacetyl-CoA. (S)-3-Hydroxybutanoyl-CoA + NAD+ <=> Acetoacetyl-CoA + NADH + H+ (R01975, EC 1.1.1.35). Catalysed by 3-hydroxyacyl-CoA dehydrogenase / enoyl-CoA hydratase / 3-hydroxybutyryl-CoA epimerase: TOL_0717; 3-hydroxyacyl-CoA dehydrogenase / enoyl-CoA hydratase / 3-hydroxybutyryl-CoA epimerase / enoyl-CoA isomerase: TOL_1157.
- Acetoacetyl-CoA => Acetyl-CoA. 2 Acetyl-CoA <=> CoA + Acetoacetyl-CoA (R00238, EC 2.3.1.9). Catalysed by acetyl-CoA C-acetyltransferase: TOL_0633, TOL_0716, TOL_1241, TOL_3544.
- 5-Hydroxyindoleacetaldehyde => 5-Hydroxyindoleacetate. 5-Hydroxyindoleacetaldehyde + NAD+ + H2O <=> 5-Hydroxyindoleacetate + H+ + NADH (R04903, EC 1.2.1.3). Catalysed by aldehyde dehydrogenase (NAD+): TOL_1421.
